# Sesquiterpenoid and triterpenoid biosynthesis - Novacetimonas hansenii
KEGG pathway kha00909
Organism: Novacetimonas hansenii (Prokaryotes > Bacteria > Alphaproteobacteria > Novacetimonas)
Genes are placed on KEGG's reference pathway by orthology. The organism may not use every step.
Class: Metabolism > Metabolism of terpenoids and polyketides

[Reactions]
  Squalene <=> Diploptene (R07322, EC 5.4.99.17). Catalysed by squalene-hopene/tetraprenyl-beta-curcumene cyclase: shc (IFJ82_01385), shc (IFJ82_02850).
  Squalene => Diplopterol. Squalene + H2O <=> Diplopterol (R07323, EC 4.2.1.129). Catalysed by squalene-hopene/tetraprenyl-beta-curcumene cyclase: shc.
